Interleukin-9 signaling

Organism: Dictyostelium discoideum
Source: Reactome R-DDI-8985947; GO: interleukin-9-mediated signaling pathway (GO:0038113)

Inferred computationally, by protein orthology, from the curated human pathway; names of forms and residue numbers follow that pathway's proteins.

Part of: Interleukin-2 family signaling

References, PMID: 1376929, 20020328, 25297818, 26976761, 7718508

Steps, following the curated links (steps without a link are placed after those that make their inputs):

1. p-Y701-STAT1 binds p-Y705-STAT3
Homologues of p-Y701-STAT1 + Homologues of p-Y705-STAT3 -> p-Y701-STAT1:p-Y705-STAT3
Location: cytosol
Where:
  Homologues of p-Y701-STAT1 = any of phospho-dstA(2-750) {O4'-phospho-L-tyrosine at 701}, p-Y701-STAT1 (DDB_G0293846)(2-750), phospho-dstC(2-750) {O4'-phospho-L-tyrosine at 701}, p-Y701-STAT1 (DDB_G0290073)(2-750), p-Y701-STAT1 (DDB_G0279767)(2-750), phospho-dstB(2-750) {O4'-phospho-L-tyrosine at 701}, phospho-dstD(2-750) {O4'-phospho-L-tyrosine at 701}
  p-Y701-STAT1 (DDB_G0293846)(2-750): with O4'-phospho-L-tyrosine at 701
  p-Y701-STAT1 (DDB_G0290073)(2-750): with O4'-phospho-L-tyrosine at 701
  p-Y701-STAT1 (DDB_G0279767)(2-750): with O4'-phospho-L-tyrosine at 701
  Homologues of p-Y705-STAT3 = any of phospho-dstA(2-770) {O4'-phospho-L-tyrosine at 705}, p-Y705-STAT3 (DDB_G0293846)(2-770), phospho-dstC(2-770) {O4'-phospho-L-tyrosine at 705}, p-Y705-STAT3 (DDB_G0290073)(2-770), p-Y705-STAT3 (DDB_G0279767)(2-770), phospho-dstB(2-770) {O4'-phospho-L-tyrosine at 705}, phospho-dstD(2-770) {O4'-phospho-L-tyrosine at 705}
  p-Y705-STAT3 (DDB_G0293846)(2-770): with O4'-phospho-L-tyrosine at 705
  p-Y705-STAT3 (DDB_G0290073)(2-770): with O4'-phospho-L-tyrosine at 705
  p-Y705-STAT3 (DDB_G0279767)(2-770): with O4'-phospho-L-tyrosine at 705
  p-Y701-STAT1:p-Y705-STAT3 = complex of Homologues of p-Y701-STAT1, Homologues of p-Y705-STAT3
References, PMID: 9535918
Followed by: step 2

2. p-Y701-STAT1:p-Y705-STAT3 translocates from the cytosol to the nucleus
p-Y701-STAT1:p-Y705-STAT3 [cytosol] -> p-Y701-STAT1:p-Y705-STAT3 [nucleoplasm]
References, PMID: 15294996, 10464327, 20169197, 7775604, 10562299

3. p-Y701-STAT1 dimerizes
2 Homologues of p-Y701-STAT1 -> p-Y-STAT1 dimer
Location: cytosol
Where:
  p-Y-STAT1 dimer = complex of 2 Homologues of p-Y701-STAT1
References, PMID: 9535918, 18591661
Follows, from another pathway: Phosphorylation of STAT1 on tyrosine-701 is enhanced by p-S172-IKBKE (in Turbulent (oscillatory, disturbed) flow shear stress activates signaling by PIEZO1 and integrins in endothelial cells)
Leads on, in another pathway, to: p-Y701-STAT1 dimer translocates from the cytosol to the nucleus (in Turbulent (oscillatory, disturbed) flow shear stress activates signaling by PIEZO1 and integrins in endothelial cells)

4. p-Y694-STAT5A, p-STAT5B dimerizes
2 p-STAT5 -> p-STAT5A,p-STAT5B dimer
Location: cytosol
Where:
  p-STAT5 = any of Homologues of p-Y694-STAT5A, phospho-dstD(1-787) {phosphorylated residue}
  Homologues of p-Y694-STAT5A = any of phospho-dstA(1-794) {O4'-phospho-L-tyrosine at 694}, p-Y694-STAT5A (DDB_G0293846), phospho-dstC(1-794) {O4'-phospho-L-tyrosine at 694}, p-Y694-STAT5A (DDB_G0290073), p-Y694-STAT5A (DDB_G0279767), phospho-dstB(1-794) {O4'-phospho-L-tyrosine at 694}, phospho-dstD(1-794) {O4'-phospho-L-tyrosine at 694}
  p-Y694-STAT5A (DDB_G0293846): with O4'-phospho-L-tyrosine at 694
  p-Y694-STAT5A (DDB_G0290073): with O4'-phospho-L-tyrosine at 694
  p-Y694-STAT5A (DDB_G0279767): with O4'-phospho-L-tyrosine at 694
  p-STAT5A,p-STAT5B dimer = complex of 2 p-STAT5
References, PMID: 9535918, 12915721

Participating genes (7): DDB_G0279767, DDB_G0290073, DDB_G0293846, dstA, dstB, dstC, dstD